Organism: Spirodela polyrhiza
Source: MapMan bin assignment (MapMan store resource 545)

Genes assigned to this bin (1):
- spipo1g0003300

MapMan bin: RNA processing > organelle machinery > RNA homeostasis > plastidial mRNA stabilisation > ribonucleoprotein (CP29)
Identifier: 16.6.3.3.1
Parent bin: RNA processing > organelle machinery > RNA homeostasis > plastidial mRNA stabilisation
